Organism: Mycolicibacterium fallax. Proteins placed by automatic annotation (unreviewed entries).

Sub-pathway: L-seryl-tRNA(Sec) from L-serine and tRNA(Sec)
Step 1 of 1: serine--tRNA ligase (EC 6.1.1.11). Genes: serS (AWC04_10100, A0A1X1RE36)
  tRNA(Ser) + L-serine + ATP = L-seryl-tRNA(Ser) + AMP + diphosphate + H(+) [RHEA:12292]
  tRNA(Sec) + L-serine + ATP = L-seryl-tRNA(Sec) + AMP + diphosphate + H(+) [RHEA:42580]

Pathway: selenocysteinyl-tRNA(Sec) biosynthesis (aminoacyl-trna biosynthesis) in Mycolicibacterium fallax.
